CRTAM
Organism: Pan troglodytes

Ligands in cell-cell communication lists:
- CADM1: listed by ConnectomeDB2025; inferred from the human pair; PMID 15811952, 30131958